Lipid A biosynthesis in Pseudomonas aeruginosa PAO1

Genome GCF_000006765.1 (Gammaproteobacteria); 9 of 9 orthologous groups present.

- LpxA, Acyl-[acyl carrier protein]--UDP-N-acetylglucosamine O-acyltransferase (COG1043; EC 2.3.1.129): PA3644 (NP_252334.1, 258 aa)
  a (3R)-hydroxyacyl-[ACP] + UDP-N-acetyl-alpha-D-glucosamine = a UDP-3-O-[(3R)-3-hydroxyacyl]-N-acetyl-alpha-D-glucosamine + holo-[ACP]
- LpxC, UDP-3-O-acyl-N-acetylglucosamine deacetylase (COG0774; EC 3.5.1.108): PA4406 (NP_253096.1, 303 aa)
  a UDP-3-O-[(3R)-3-hydroxyacyl]-N-acetyl-alpha-D-glucosamine + H2O = a UDP-3-O-[(3R)-3-hydroxyacyl]-alpha-D-glucosamine + acetate
- LpxD, UDP-3-O-[3-hydroxymyristoyl] glucosamine N-acyltransferase (COG1044; EC 2.3.1.191): PA3646 (NP_252336.1, 353 aa)
  a UDP-3-O-[(3R)-3-hydroxyacyl]-alpha-D-glucosamine + a (3R)-hydroxyacyl-[ACP] = a UDP-2-N,3-O-bis[(3R)-3-hydroxyacyl]-alpha-D-glucosamine + holo-[ACP] + H(+)
- LpxB, Lipid A disaccharide synthetase (COG0763; EC 2.4.1.182): PA3643 (NP_252333.1, 378 aa)
  a lipid X + a UDP-2-N,3-O-bis[(3R)-3-hydroxyacyl]-alpha-D-glucosamine = a lipid A disaccharide + UDP + H(+)
- LpxK, Tetraacyldisaccharide-1-P 4'-kinase (Lipid A 4'-kinase) (COG1663; EC 2.7.1.130): PA2981 (NP_251671.1, 332 aa)
  a lipid A disaccharide + ATP = a lipid IVA + ADP + H(+)
- KdsA, 3-deoxy-D-manno-octulosonic acid (KDO) 8-phosphate synthase (COG2877; EC 2.5.1.55): PA3636 (NP_252326.1, 281 aa)
  D-arabinose 5-phosphate + phosphoenolpyruvate + H2O = 3-deoxy-alpha-D-manno-2-octulosonate-8-phosphate + phosphate
- KdsB, CMP-2-keto-3-deoxyoctulosonic acid synthetase (COG1212; EC 2.7.7.38): PA2979 (NP_251669.1, 254 aa)
  3-deoxy-alpha-D-manno-oct-2-ulosonate + CTP = CMP-3-deoxy-beta-D-manno-octulosonate + diphosphate
- KdtA, 3-deoxy-D-manno-octulosonic-acid transferase (COG1519; EC 2.4.99.12;EC 2.4.99.13): PA4988 (NP_253675.1, 425 aa)
  a lipid IVA + CMP-3-deoxy-beta-D-manno-octulosonate = an alpha-Kdo-(2->6)-lipid IVA + CMP + H(+); an alpha-Kdo-(2->6)-lipid IVA + CMP-3-deoxy-beta-D-manno-octulosonate = an alpha-Kdo-(2->4)-alpha-Kdo-(2->6)-lipid IVA + CMP + H(+)
- LpxP, Palmitoleoyl-ACP: Kdo2-lipid-IV acyltransferase (COG1560; EC 2.3.1.242): PA0011 (NP_248701.1, 295 aa), PA3242 (NP_251932.1, 312 aa)
  (9Z)-hexadecenoyl-[ACP] + alpha-Kdo-(2->4)-alpha-Kdo-(2->6)-lipid IVA (E. coli) = (9Z)-hexadecenoyl-(Kdo)2-lipid IVA (E. coli) + holo-[ACP]
